L-valine biosynthesis in Pseudomonas batumici

Class: Amino-acid biosynthesis. Proteins placed by automatic annotation (unreviewed entries).

Sub-pathway: L-valine from pyruvate
Step 1 of 4: acetolactate synthase (EC 2.2.1.6). Genes: UCMB321_0898 (A0A0C2EH99), UCMB321_0897 (A0A0C2F302)
  2 pyruvate + H(+) = (2S)-2-acetolactate + CO2 [RHEA:25249]
Step 2 of 4: ketol-acid reductoisomerase (NADP(+)) (EC 1.1.1.86); ketol-acid reductoisomerase [NAD(P)(+)] (EC 1.1.1.383). Genes: ilvC (UCMB321_0899, A0A0C2IEM2)
  (2R)-2,3-dihydroxy-3-methylbutanoate + NADP(+) = (2S)-2-acetolactate + NADPH + H(+) [RHEA:22068]
  (2R,3R)-2,3-dihydroxy-3-methylpentanoate + NADP(+) = (S)-2-ethyl-2-hydroxy-3-oxobutanoate + NADPH + H(+) [RHEA:13493]
Step 3 of 4: dihydroxy-acid dehydratase (EC 4.2.1.9). Genes: ilvD (UCMB321_5182, A0A0C2E4X3)
  (2R)-2,3-dihydroxy-3-methylbutanoate = 3-methyl-2-oxobutanoate + H2O [RHEA:24809]
  (2R,3R)-2,3-dihydroxy-3-methylpentanoate = (S)-3-methyl-2-oxopentanoate + H2O [RHEA:27694]
Step 4 of 4: branched-chain-amino-acid transaminase (EC 2.6.1.42). Genes: UCMB321_2317 (A0A0C2IAE1)
  L-isoleucine + 2-oxoglutarate = (S)-3-methyl-2-oxopentanoate + L-glutamate [RHEA:24801]
  L-leucine + 2-oxoglutarate = 4-methyl-2-oxopentanoate + L-glutamate [RHEA:18321]
  L-valine + 2-oxoglutarate = 3-methyl-2-oxobutanoate + L-glutamate [RHEA:24813]
Step 4 of 4: branched-chain-amino-acid transaminase (EC 2.6.1.42). Genes: UCMB321_1549 (A0A0C2ICS6)
  L-isoleucine + 2-oxoglutarate = (S)-3-methyl-2-oxopentanoate + L-glutamate [RHEA:24801]
  L-valine + 2-oxoglutarate = 3-methyl-2-oxobutanoate + L-glutamate [RHEA:24813]
  L-leucine + 2-oxoglutarate = 4-methyl-2-oxopentanoate + L-glutamate [RHEA:18321]
